Transport, Outer Membrane in Carboxydocella sporoproducens DSM 16521
Subsystem of EMBL GEMs Carboxydocella sporoproducens DSM 16521, a genome-scale metabolic model of Carboxydocella sporoproducens DSM 16521. It holds 12 reactions and 2 genes.
The model file names no subsystems; reactions are grouped by the subsystem or pathway that their identifiers have in BiGG, VMH, KEGG or MetaCyc, so a group may be only a fragment of its pathway.

- 3-Methylbutanoic acid [extracellular space] <-> 3-Methylbutanoic acid [periplasm]. 3-methylbutanoic acid transport via diffusion (extracellular to periplasm), encoded by WP_078665286.1.
- 4-Hydroxybenzoate [extracellular space] <-> 4-Hydroxybenzoate [periplasm]. 4-Hydroxybenzoate transport (extracellular), encoded by WP_078665286.1.
- Arsenate [extracellular space] <-> Arsenate [periplasm]. Arsenate transporter (extracellular to periplasm), encoded by WP_078665286.1.
- Butanol [extracellular space] <-> Butanol [periplasm]. Butanol transport via diffusion (extracellular to periplasm), encoded by WP_078665286.1.
- Fe-enterobactin [extracellular space] + H+ [periplasm] -> H+ [cytosol] + Fe-enterobactin [periplasm]. Fe-enterobactin transport via ton system (extracellular), no gene assigned.
- Guanine [extracellular space] <-> Guanine [periplasm]. Guanine transport via diffusion (extracellular to periplasm), encoded by WP_078665286.1.
- Hexadecanoate (n-C16:0) [extracellular space] -> Hexadecanoate (n-C16:0) [periplasm]. Hexadecanoate transport via facilitated irreversible diffusion (extracellular to periplasm), no gene assigned.
- 4-Hydroxyphenylacetate [extracellular space] <-> 4-Hydroxyphenylacetate [periplasm]. 4-hydroxyphenylacetate transport via diffusion (extracellular to periplasm), encoded by WP_078664644.1.
- Oxalate [extracellular space] <-> Oxalate [periplasm]. Oxalate:Formate antiporter (extracellular to periplasm), encoded by WP_078665286.1.
- Protoheme [periplasm] -> Protoheme [extracellular space]. Protoheme transport irreversible out via diffusion (periplasm to extracellular), no gene assigned.
- H+ [periplasm] + Salmochelin-S4-Fe-III [extracellular space] -> H+ [cytosol] + Salmochelin-S4-Fe-III [periplasm]. Salmochelin S4 Fe III transport via ton system extracellular, no gene assigned.
- Toluene [extracellular space] <-> Toluene [periplasm]. Toluene  outer membrane porin transport, encoded by WP_078665286.1.